Organism: Thauera terpenica 58Eu. Proteins placed by automatic annotation (unreviewed entries).

Member: 3-phospho-D-glycerate guanylyltransferase (EC 2.7.7.106). Genes: fbiD (M622_02930, S9ZRL0)
  (2R)-3-phosphoglycerate + GTP + H(+) = 3-[(R)-glyceryl]-diphospho-5'-guanosine + diphosphate [RHEA:63440]

Pathway: coenzyme F420 biosynthesis (cofactor biosynthesis) in Thauera terpenica 58Eu.
